Pathway: Glutathione metabolism - Thiospirochaeta perfilievii
KEGG pathway sper00480
Organism: Thiospirochaeta perfilievii (Prokaryotes > Bacteria > Spirochaetota > Thiospirochaeta)
Derived from the reference map by orthology, which does not show that the pathway is active here.
Class: Metabolism > Metabolism of other amino acids

## Reactions
- L-Glutamate => gamma-L-Glutamyl-L-cysteine. ATP + L-Glutamate + L-Cysteine <=> ADP + Orthophosphate + gamma-L-Glutamyl-L-cysteine (R00894, EC 6.3.2.2). Catalysed by glutamate---cysteine ligase / glutathione synthase: gshB (EW093_02625).
- gamma-L-Glutamyl-L-cysteine => Glutathione. ATP + gamma-L-Glutamyl-L-cysteine + Glycine <=> ADP + Orthophosphate + Glutathione (R00497, EC 6.3.2.3). Catalysed by glutamate---cysteine ligase / glutathione synthase: gshB.
- Glutathione => Glutathione disulfide. Hydrogen peroxide + 2 Glutathione <=> Glutathione disulfide + 2 H2O (R00274, EC 1.11.1.9). Catalysed by glutathione peroxidase: EW093_00145.
- Cys-Gly => Glycine + L-Cysteine. Cys-Gly + H2O <=> L-Cysteine + Glycine (R00899, EC 3.4.11.2, 3.4.13.-). Catalysed by aminopeptidase N: EW093_12565; dipeptidase D: EW093_10515.
- R-S-Cysteinylglycine => S-Substituted L-cysteine + Glycine. R-S-Cysteinylglycine + H2O <=> S-Substituted L-cysteine + Glycine (R04951, EC 3.4.11.2, 3.4.13.-). Catalysed by aminopeptidase N: EW093_12565; dipeptidase D: EW093_10515.
- NADP+ => NADPH. Isocitrate + NADP+ <=> 2-Oxoglutarate + CO2 + NADPH + H+ (R00267, EC 1.1.1.42). Catalysed by isocitrate dehydrogenase: EW093_04240.
- NADP+ => NADPH. 6-Phospho-D-gluconate + NADP+ <=> D-Ribulose 5-phosphate + CO2 + NADPH + H+ (R01528, EC 1.1.1.44). Catalysed by 6-phosphogluconate dehydrogenase: gnd (EW093_01840).
- NADP+ => NADPH. beta-D-Glucose 6-phosphate + NADP+ <=> D-Glucono-1,5-lactone 6-phosphate + NADPH + H+ (R02736, EC 1.1.1.363, 1.1.1.49). Catalysed by glucose-6-phosphate 1-dehydrogenase: zwf (EW093_01835).
